Organism: Zostera marina
Source: MapMan bin assignment (PLAZA 5.0)

Genes assigned to this bin (1):
- Zosma02g15090

MapMan bin: Vesicle trafficking > post-Golgi trafficking > vesicle tethering > HOPS/CORVET tethering complexes > CORVET-specific component VPS8
Identifier: 22.3.4.9.8
Parent bin: Vesicle trafficking > post-Golgi trafficking > vesicle tethering > HOPS/CORVET tethering complexes
